Organism: Bordetella genomosp. 10. Proteins placed by automatic annotation (unreviewed entries).

Sub-pathway: pyridoxine 5'-phosphate from D-erythrose 4-phosphate
Step 3 of 5: phosphoserine transaminase (EC 2.6.1.52). Genes: serC (CAL29_09035, A0A261SNP4)
  4-(phosphooxy)-L-threonine + 2-oxoglutarate = (R)-3-hydroxy-2-oxo-4-phosphooxybutanoate + L-glutamate [RHEA:16573]
  O-phospho-L-serine + 2-oxoglutarate = 3-phosphooxypyruvate + L-glutamate [RHEA:14329]
Step 5 of 5: pyridoxine 5'-phosphate synthase (EC 2.6.99.2). Genes: pdxJ (CAL29_19995, A0A261RZL5)
  3-amino-2-oxopropyl phosphate + 1-deoxy-D-xylulose 5-phosphate = pyridoxine 5'-phosphate + phosphate + 2 H2O + H(+) [RHEA:15265]

Pathway: pyridoxine 5'-phosphate biosynthesis (cofactor biosynthesis) in Bordetella genomosp. 10.
